scopoletin biosynthesis

Organism: Zea mays CML247
Source: MaizeGDB_E2P2_CML247 E2P2 pathway table (computationally predicted pathway/genome database)

Steps:
1. S-adenosyl-L-methionine + (E)-caffeoyl-CoA => H+ + feruloyl-CoA + S-adenosyl-L-homocysteine (EC 2.1.1.104; CAFFEOYL-COA-O-METHYLTRANSFERASE-RXN)
   enzyme: caffeoyl-CoA O-methyltransferase, encoded by Zm00023ab104890, Zm00023ab205090, Zm00023ab205100, Zm00023ab270730, Zm00023ab280150, Zm00023ab386600, Zm00023ab428240
2. feruloyl-CoA + 2-oxoglutarate + dioxygen => 6'-hydroxyferuloyl-CoA + succinate + CO2 (EC 1.14.11; RXN-12349)
   no enzyme is linked to this step in the database
3. 6'-hydroxyferuloyl-CoA => scopoletin + coenzyme A (RXN-12350; spontaneous)

Genes (7): Zm00023ab104890, Zm00023ab205090, Zm00023ab205100, Zm00023ab270730, Zm00023ab280150, Zm00023ab386600, Zm00023ab428240

Identifier: PWY-6792
Pathway class: Coumarins Biosynthesis
Linked pathways: (E)-caffeoyl-CoA -> phenylpropanoid biosynthesis
Evidence in the reference record: experimental
References: PMID 18547395

Summary (from the reference record of this pathway):
Scopoletin (7-hydroxy-6-methoxy coumarin) is a hydroxycoumarin. It is found in a number of plant species including Arabidopsis, cassava, sweet potato, sunflower, cotton and tobacco [PMID 19004461, 18547395]. Scopoletin is thought to be involved in plant defense responses. In tobacco, accumulation of scopoletin was shown to strongly correlate with tobacco mosaic virus-induced localized acquired resistance [PMID 12060240]. Scopoletin was indicated to have many pharmacological effects as well, such as antidepressant [PMID 20599906], anti-arthritic [PMID 21078410], anti-gastro-esophageal inflammatory [PMID 21163341], potential in ameliorate insulin resistance [PMID 20886413], and potential in treatment of hypertriglyceridemia [PMID 17786283]. In addition, it was also shown to have antitermite activity [PMID 20563628]. The biosynthesis pathway leading to scopoletin in plants is still largely unclear. Genetic and biochemical evidence in Arabidopsis supports that, in this plant, scopoletin is derived from feruloyl-CoA, not ferulate [PMID 18547395] as previously thought. A 2-oxoglutarate-dependent dioxygenase is responsible for the ortho-hydroxylation of feruloyl-CoA, an important branch point from lignin biosynthesis. Ortho-hydroxylation of the feruloyl-CoA aromatic ring is followed by trans-cis isomerization of the side chain, and subsequent lactonization to close the ring and yield scopoletin. The mechanism of the E-Z isomerization step in the biosynthesis of coumarins varies between genera or even species, for being either light-dependent photoisomerization or light-independent enzyme catalyzed isomerization [PMID 19004461]. It is not clear what mechanism is involved in the above depicted scopoletin biosynthesis pathway in Arabidopsis.
